Solute transport > carrier-mediated transport > APC superfamily > AAAP family > amino acid transporter (AAP)
Brassica napus, MapMan bin assignment (PLAZA 5.0)

Identifier: 24.2.3.4.1
Parent bin: Solute transport > carrier-mediated transport > APC superfamily > AAAP family

Genes assigned to this bin (34):
A01p28500 A02p13310 A02p43020 A03p04080 A03p66240 A05p21660 A06p06690 A06p06700 A06p06710 A06p30460 A07p42890 A08p06390 A09p06770 A09p18320 A09p65210 A10p07630 A10p27970 C01p36220 C02p21500 C02p62960 C03p04540 C03p62600 C04p26750 C05p08160 C05p08170
C05p08190 C05p36410 C06p00520 C06p51510 C08p07370 C08p49160 C09p07510 C09p22830 C09p68170
